Folate biosynthesis in Arthrobacter sp. FB24
Subsystem of KBase model GCF_000196235.1, a genome-scale metabolic model of Arthrobacter sp. FB24. It holds 13 reactions and 11 genes.
The model file names no subsystems; reactions are grouped by the subsystem or pathway that their identifiers have in BiGG, VMH, KEGG or MetaCyc, so a group may be only a fragment of its pathway.

1. chorismate:L-glutamine aminotransferase, EC 2.6.1.85
   L-Glutamine + Chorismate <-> L-Glutamate + ADC  (cytosol)
   Genes: ARTH_RS00115 or ARTH_RS00115 or ARTH_RS19490

2. 7,8-dihydropteroate:L-glutamate ligase (ADP-forming), EC 6.3.2.12, 6.3.2.17
   ATP + L-Glutamate + Dihydropteroate -> ADP + Phosphate + H+ + Dihydrofolate  (cytosol)
   Genes: ARTH_RS12130

3. Tetrahydrofolate:L-glutamate gamma-ligase (ADP-forming), EC 6.3.2.17
   ATP + L-Glutamate + Tetrahydrofolate -> ADP + Phosphate + H+ + THF-L-glutamate  (cytosol)
   Genes: ARTH_RS12130

4. 4-amino-4-deoxychorismate pyruvate-lyase, EC 4.1.3.38
   ADC -> Pyruvate + H+ + ABEE  (cytosol)
   Genes: ARTH_RS19500

5. 2-amino-4-hydroxy-6-hydroxymethyl-7,8-dihydropteridine-diphosphate:4-aminobenzoate 2-amino-4-hydroxydihydropteridine-6-methenyltransferase, EC 2.5.1.15
   ABEE + 2-Amino-4-hydroxy-6-hydroxymethyl-7-8-dihydropteridinediphosphate -> PPi + H+ + Dihydropteroate  (cytosol)
   Genes: ARTH_RS00805

6. 2-amino-4-hydroxy-6-hydroxymethyl-7,8-dihydropteridine:4-aminobenzoate 2-amino-4-hydroxydihydropteridine-6-methenyltransferase, EC 2.5.1.15
   ABEE + 6-hydroxymethyl dihydropterin <-> H2O + Dihydropteroate  (cytosol)
   Genes: ARTH_RS00805

7. GTP 8,9-hydrolase, EC 3.5.4.16
   H2O + GTP -> Formamidopyrimidine nucleoside triphosphate  (cytosol)
   Genes: ARTH_RS00800

8. formamidopyrimidine nucleoside triphosphate amidohydrolase, EC 3.5.4.16
   H2O + Formamidopyrimidine nucleoside triphosphate <-> Formate + H+ + 2,5-Diaminopyrimidine nucleoside triphosphate  (cytosol)
   Genes: ARTH_RS00800

9. 2,5-Diaminopyrimidine nucleoside triphosphate mutase, EC 3.5.4.16
   2,5-Diaminopyrimidine nucleoside triphosphate <-> 2,5-Diamino-6-(5'-triphosphoryl-3',4'-trihydroxy-2'-oxopentyl)- amino-4-oxopyrimidine  (cytosol)
   Genes: ARTH_RS00800

10. 2-Amino-4-hydroxy-6-(erythro-1,2,3-trihydroxypropyl) dihydropteridine triphosphate hydrolase, EC 3.5.4.16
   2,5-Diamino-6-(5'-triphosphoryl-3',4'-trihydroxy-2'-oxopentyl)- amino-4-oxopyrimidine -> H2O + 7,8-Dihydroneopterin 3'-triphosphate  (cytosol)
   Genes: ARTH_RS00800

11. 2-Amino-4-hydroxy-6-(erythro-1,2,3-trihydroxypropyl) dihydropteridine triphosphate phosphohydrolase (alkaline optimum), EC 3.1.3.1
   3 H2O + 7,8-Dihydroneopterin 3'-triphosphate -> 3 Phosphate + 3 H+ + Dihydroneopterin  (cytosol)
   Genes: ARTH_RS21605 and ARTH_RS22635 and ARTH_RS22095

12. 2-amino-4-hydroxy-6-(D-erythro-1,2,3-trihydroxypropyl)-7,8-dihydropteridine glycolaldehyde-lyase, EC 4.1.2.25
   Dihydroneopterin <-> Glycolaldehyde + 6-hydroxymethyl dihydropterin  (cytosol)
   Genes: ARTH_RS00810

13. ATP:2-amino-4-hydroxy-6-hydroxymethyl-7,8-dihydropteridine 6'-pyrophosphotransferase, EC 2.7.6.3
   ATP + 6-hydroxymethyl dihydropterin <-> AMP + H+ + 2-Amino-4-hydroxy-6-hydroxymethyl-7-8-dihydropteridinediphosphate  (cytosol)
   Genes: ARTH_RS00815